# Fatty acid biosynthesis - Micromonospora terminaliae
KEGG pathway mtem00061
Organism: Micromonospora terminaliae (Prokaryotes > Bacteria > Actinomycetota > Micromonospora)
Genes are placed on KEGG's reference pathway by orthology. The organism may not use every step.
Class: Metabolism > Lipid metabolism

## Fatty acid biosynthesis, initiation (module M00082, partly present)
1. Acetyl-CoA <=> Malonyl-CoA. ATP + Acetyl-CoA + HCO3- <=> ADP + Orthophosphate + Malonyl-CoA (R00742, EC 6.4.1.2). Catalysed by acetyl-CoA carboxylase, biotin carboxylase subunit: GCE86_13475, GCE86_25835; acetyl-CoA carboxylase biotin carboxyl carrier protein: accB (GCE86_13480), GCE86_20875; acetyl-CoA/propionyl-CoA/long-chain acyl-CoA carboxylase, biotin carboxylase, biotin carboxyl carrier protein: GCE86_29625.
2. Malonyl-CoA => Malonyl-[acyl-carrier protein]. Malonyl-CoA + Acyl-carrier protein <=> CoA + Malonyl-[acyl-carrier protein] (R01626, EC 2.3.1.39). Catalysed by [acyl-carrier-protein] S-malonyltransferase: GCE86_18040.
3. From the substrate of step 1: Acetyl-CoA => Acetyl-[acyl-carrier protein]. Reaction R01624. No gene is listed for this step.
4. Acetyl-[acyl-carrier protein] + Malonyl-[acyl-carrier protein] => Acetoacetyl-[acp]. Acetyl-[acyl-carrier protein] + Malonyl-[acyl-carrier protein] <=> Acetoacetyl-[acp] + CO2 + Acyl-carrier protein (R04355, EC 2.3.1.179). Catalysed by 3-oxoacyl-[acyl-carrier-protein] synthase II: GCE86_13410, GCE86_13425, fabF (GCE86_18055).
- Alternative to steps 3-4: Acetyl-CoA + Malonyl-[acyl-carrier protein] => Acetoacetyl-[acp]. Acetyl-CoA + Malonyl-[acyl-carrier protein] <=> Acetoacetyl-[acp] + CoA + CO2 (R10707, EC 2.3.1.180). Catalysed by 3-oxoacyl-[acyl-carrier-protein] synthase III: fabH (GCE86_18045).

## Further reactions
- Acetoacetyl-[acp] <=> (3R)-3-Hydroxybutanoyl-[acyl-carrier protein]. (3R)-3-Hydroxybutanoyl-[acyl-carrier protein] + NADP+ <=> Acetoacetyl-[acp] + NADPH + H+ (R04533, EC 1.1.1.100). Catalysed by 3-oxoacyl-[acyl-carrier protein] reductase: GCE86_04225, GCE86_12310, GCE86_15810, GCE86_18865, GCE86_20510, GCE86_21345, GCE86_24475, GCE86_26560, GCE86_28865.
- Butyryl-[acp] + Malonyl-[acyl-carrier protein] => 3-Oxohexanoyl-[acp]. Butyryl-[acp] + Malonyl-[acyl-carrier protein] <=> 3-Oxohexanoyl-[acp] + CO2 + Acyl-carrier protein (R04952, EC 2.3.1.179). Catalysed by 3-oxoacyl-[acyl-carrier-protein] synthase II: GCE86_13410, GCE86_13425, fabF.
- 3-Oxohexanoyl-[acp] <=> (3R)-3-Hydroxyhexanoyl-[acyl-carrier protein]. (3R)-3-Hydroxyhexanoyl-[acyl-carrier protein] + NADP+ <=> 3-Oxohexanoyl-[acp] + NADPH + H+ (R04953, EC 1.1.1.100). Catalysed by 3-oxoacyl-[acyl-carrier protein] reductase: GCE86_04225, GCE86_12310, GCE86_15810, GCE86_18865, GCE86_20510, GCE86_21345, GCE86_24475, GCE86_26560, GCE86_28865.
- Hexanoyl-[acp] + Malonyl-[acyl-carrier protein] => 3-Oxooctanoyl-[acp]. Hexanoyl-[acp] + Malonyl-[acyl-carrier protein] <=> 3-Oxooctanoyl-[acp] + CO2 + Acyl-carrier protein (R04957, EC 2.3.1.179). Catalysed by 3-oxoacyl-[acyl-carrier-protein] synthase II: GCE86_13410, GCE86_13425, fabF.
- 3-Oxooctanoyl-[acp] <=> (3R)-3-Hydroxyoctanoyl-[acyl-carrier protein]. (3R)-3-Hydroxyoctanoyl-[acyl-carrier protein] + NADP+ <=> 3-Oxooctanoyl-[acp] + NADPH + H+ (R04536, EC 1.1.1.100). Catalysed by 3-oxoacyl-[acyl-carrier protein] reductase: GCE86_04225, GCE86_12310, GCE86_15810, GCE86_18865, GCE86_20510, GCE86_21345, GCE86_24475, GCE86_26560, GCE86_28865.
- Octanoyl-[acp] + Malonyl-[acyl-carrier protein] => 3-Oxodecanoyl-[acp]. Octanoyl-[acp] + Malonyl-[acyl-carrier protein] <=> 3-Oxodecanoyl-[acp] + CO2 + Acyl-carrier protein (R04960, EC 2.3.1.179). Catalysed by 3-oxoacyl-[acyl-carrier-protein] synthase II: GCE86_13410, GCE86_13425, fabF.
- 3-Oxodecanoyl-[acp] <=> (3R)-3-Hydroxydecanoyl-[acyl-carrier protein]. (3R)-3-Hydroxydecanoyl-[acyl-carrier protein] + NADP+ <=> 3-Oxodecanoyl-[acp] + NADPH (R04534, EC 1.1.1.100). Catalysed by 3-oxoacyl-[acyl-carrier protein] reductase: GCE86_04225, GCE86_12310, GCE86_15810, GCE86_18865, GCE86_20510, GCE86_21345, GCE86_24475, GCE86_26560, GCE86_28865.
- Decanoyl-[acp] + Malonyl-[acyl-carrier protein] => 3-Oxododecanoyl-[acp]. Decanoyl-[acp] + Malonyl-[acyl-carrier protein] <=> 3-Oxododecanoyl-[acp] + CO2 + Acyl-carrier protein (R04963, EC 2.3.1.179). Catalysed by 3-oxoacyl-[acyl-carrier-protein] synthase II: GCE86_13410, GCE86_13425, fabF.
- 3-Oxododecanoyl-[acp] <=> (3R)-3-Hydroxydodecanoyl-[acyl-carrier protein]. (3R)-3-Hydroxydodecanoyl-[acyl-carrier protein] + NADP+ <=> 3-Oxododecanoyl-[acp] + NADPH + H+ (R04964, EC 1.1.1.100). Catalysed by 3-oxoacyl-[acyl-carrier protein] reductase: GCE86_04225, GCE86_12310, GCE86_15810, GCE86_18865, GCE86_20510, GCE86_21345, GCE86_24475, GCE86_26560, GCE86_28865.
- Dodecanoyl-[acyl-carrier protein] + Malonyl-[acyl-carrier protein] => 3-Oxotetradecanoyl-[acp]. Dodecanoyl-[acyl-carrier protein] + Malonyl-[acyl-carrier protein] <=> 3-Oxotetradecanoyl-[acp] + CO2 + Acyl-carrier protein (R04726, EC 2.3.1.179). Catalysed by 3-oxoacyl-[acyl-carrier-protein] synthase II: GCE86_13410, GCE86_13425, fabF.
- 3-Oxotetradecanoyl-[acp] <=> (3R)-3-Hydroxytetradecanoyl-[acyl-carrier protein]. (3R)-3-Hydroxytetradecanoyl-[acyl-carrier protein] + NADP+ <=> 3-Oxotetradecanoyl-[acp] + NADPH + H+ (R04566, EC 1.1.1.100). Catalysed by 3-oxoacyl-[acyl-carrier protein] reductase: GCE86_04225, GCE86_12310, GCE86_15810, GCE86_18865, GCE86_20510, GCE86_21345, GCE86_24475, GCE86_26560, GCE86_28865.
- Tetradecanoyl-[acp] + Malonyl-[acyl-carrier protein] => 3-Oxohexadecanoyl-[acp]. Tetradecanoyl-[acp] + Malonyl-[acyl-carrier protein] <=> 3-Oxohexadecanoyl-[acp] + CO2 + Acyl-carrier protein (R04968, EC 2.3.1.179). Catalysed by 3-oxoacyl-[acyl-carrier-protein] synthase II: GCE86_13410, GCE86_13425, fabF.
- 3-Oxohexadecanoyl-[acp] <=> (3R)-3-Hydroxypalmitoyl-[acyl-carrier protein]. (3R)-3-Hydroxypalmitoyl-[acyl-carrier protein] + NADP+ <=> 3-Oxohexadecanoyl-[acp] + NADPH + H+ (R04543, EC 1.1.1.100). Catalysed by 3-oxoacyl-[acyl-carrier protein] reductase: GCE86_04225, GCE86_12310, GCE86_15810, GCE86_18865, GCE86_20510, GCE86_21345, GCE86_24475, GCE86_26560, GCE86_28865.
- Hexadecanoic acid => Palmitoyl-CoA. ATP + Hexadecanoic acid + CoA <=> AMP + Palmitoyl-CoA + Diphosphate (R01280, EC 6.2.1.3). Catalysed by long-chain-fatty-acid---CoA ligase: GCE86_05955, GCE86_07840, GCE86_16525, GCE86_17045, GCE86_22805.
- Acyl-[acyl-carrier protein] + Malonyl-[acyl-carrier protein] => 3-Oxoacyl-[acyl-carrier protein]. Acyl-[acyl-carrier protein] + Malonyl-[acyl-carrier protein] <=> 3-Oxoacyl-[acyl-carrier protein] + CO2 + Acyl-carrier protein (R02768, EC 2.3.1.179). Catalysed by 3-oxoacyl-[acyl-carrier-protein] synthase II: GCE86_13410, GCE86_13425, fabF.
- 3-Oxoacyl-[acyl-carrier protein] <=> (3R)-3-Hydroxyacyl-[acyl-carrier protein]. (3R)-3-Hydroxyacyl-[acyl-carrier protein] + NADP+ <=> 3-Oxoacyl-[acyl-carrier protein] + NADPH + H+ (R02767, EC 1.1.1.100). Catalysed by 3-oxoacyl-[acyl-carrier protein] reductase: GCE86_04225, GCE86_12310, GCE86_15810, GCE86_18865, GCE86_20510, GCE86_21345, GCE86_24475, GCE86_26560, GCE86_28865.
- Hexadecanoyl-[acp] + Malonyl-[acyl-carrier protein] => 3-Oxostearoyl-[acp]. Hexadecanoyl-[acp] + Malonyl-[acyl-carrier protein] <=> 3-Oxostearoyl-[acp] + Acyl-carrier protein + CO2 (R07762, EC 2.3.1.179). Catalysed by 3-oxoacyl-[acyl-carrier-protein] synthase II: GCE86_13410, GCE86_13425, fabF.
- 3-Oxostearoyl-[acp] <=> (3R)-3-Hydroxyoctadecanoyl-[acyl-carrier protein]. 3-Oxostearoyl-[acp] + NADPH + H+ <=> (3R)-3-Hydroxyoctadecanoyl-[acyl-carrier protein] + NADP+ (R07763, EC 1.1.1.100). Catalysed by 3-oxoacyl-[acyl-carrier protein] reductase: GCE86_04225, GCE86_12310, GCE86_15810, GCE86_18865, GCE86_20510, GCE86_21345, GCE86_24475, GCE86_26560, GCE86_28865.
- Octadecanoyl-[acyl-carrier protein] => Oleoyl-[acyl-carrier protein]. Octadecanoyl-[acyl-carrier protein] + 2 Reduced ferredoxin + Oxygen + 2 H+ <=> Oleoyl-[acyl-carrier protein] + 2 Oxidized ferredoxin + 2 H2O (R03370, EC 1.14.19.2). Catalysed by acyl-[acyl-carrier protein] desaturase: GCE86_04960.
- Hexadecanoyl-[acp] => Hexadecenoyl-[acyl-carrier protein]. Hexadecanoyl-[acp] + 2 Reduced ferredoxin + Oxygen + 2 H+ <=> Hexadecenoyl-[acyl-carrier protein] + 2 Oxidized ferredoxin + 2 H2O (R08161, EC 1.14.19.2). Catalysed by acyl-[acyl-carrier protein] desaturase: GCE86_04960.
- Long-chain fatty acid => Long-chain acyl-CoA. ATP + Long-chain fatty acid + CoA <=> AMP + Diphosphate + Long-chain acyl-CoA (R00390, EC 6.2.1.3). Catalysed by long-chain-fatty-acid---CoA ligase: GCE86_05955, GCE86_07840, GCE86_16525, GCE86_17045, GCE86_22805.

## Other genes on the map
- GCE86_13435: acyl carrier protein [K02078]
- GCE86_18050: acyl carrier protein [K02078]

## Modules complete in this genome
- beta-Oxidation, acyl-CoA synthesis (M00086)
